Pentose phosphate pathway in Streptomyces stelliscabiei

Class: Carbohydrate degradation. Proteins placed by automatic annotation (unreviewed entries).

Sub-pathway: D-glyceraldehyde 3-phosphate and beta-D-fructose 6-phosphate from D-ribose 5-phosphate and D-xylulose 5-phosphate (non-oxidative stage)
Step 2 of 3: transaldolase (EC 2.2.1.2). Genes: tal (H4687_002342, A0A8I0TSF9), tal (H4687_007603, A0A8I0TV62)
  D-sedoheptulose 7-phosphate + D-glyceraldehyde 3-phosphate = D-erythrose 4-phosphate + beta-D-fructose 6-phosphate [RHEA:17053]
Step 2 of 3: transaldolase (EC 2.2.1.2); transketolase (EC 2.2.1.1). Genes: tal (H4687_000492, A0A8I0P2U7)
  D-sedoheptulose 7-phosphate + D-glyceraldehyde 3-phosphate = D-erythrose 4-phosphate + beta-D-fructose 6-phosphate [RHEA:17053]
  D-sedoheptulose 7-phosphate + D-glyceraldehyde 3-phosphate = aldehydo-D-ribose 5-phosphate + D-xylulose 5-phosphate [RHEA:10508]

Sub-pathway: D-ribulose 5-phosphate from D-glucose 6-phosphate (oxidative stage)
Step 1 of 3: glucose-6-phosphate dehydrogenase (NADP(+)) (EC 1.1.1.49); glucose-6-phosphate dehydrogenase [NAD(P)(+)] (EC 1.1.1.363). Genes: zwf (H4687_002343, A0A8I0P2P8), zwf (H4687_007602, A0A8I0PH66)
  D-glucose 6-phosphate + NADP(+) = 6-phospho-D-glucono-1,5-lactone + NADPH + H(+) [RHEA:15841]
Step 2 of 3: 6-phosphogluconolactonase (EC 3.1.1.31). Genes: pgl (H4687_002345, A0A8I0NYM3)
  6-phospho-D-glucono-1,5-lactone + H2O = 6-phospho-D-gluconate + H(+) [RHEA:12556]
Step 3 of 3: phosphogluconate dehydrogenase (NADP(+)-dependent, decarboxylating) (EC 1.1.1.44). Genes: H4687_008016 (A0A8I0PCZ8)
  6-phospho-D-gluconate + NADP(+) = D-ribulose 5-phosphate + CO2 + NADPH [RHEA:10116]
